Organism: Ceratophyllum demersum
Source: MapMan bin assignment (PLAZA 5.0)

Genes assigned to this bin (3):
- CDE08G0220
- CDE02G0917
- CDE05G0427

MapMan bin: Solute transport > primary active transport > V-type ATPase complex > peripheral V1 subcomplex > subunit B
Identifier: 24.1.1.2.2
Parent bin: Solute transport > primary active transport > V-type ATPase complex > peripheral V1 subcomplex
